Solute transport > carrier-mediated transport > ZIP family
Trifolium pratense, MapMan bin assignment (PLAZA 5.0)

Identifier: 24.2.11
Parent bin: Solute transport > carrier-mediated transport
Child terms with annotated genes: Solute transport > carrier-mediated transport > ZIP family > metal cation transporter (ZIP) (12); Solute transport > carrier-mediated transport > ZIP family > metal cation transporter (ZIP13) (1); Solute transport > carrier-mediated transport > ZIP family > metal cation transporter (IAR) (1); Solute transport > carrier-mediated transport > ZIP family > metal cation transporter (ZTP) (3)

Solute transport > carrier-mediated transport > ZIP family > metal cation transporter (ZIP) (12):
TPR.G20979 TPR.G19637 TPR.G30740 TPR.G28438 TPR.G2318 TPR.G3532 TPR.G8282 TPR.G27583 TPR.G5594 TPR.G8263 TPR.G12995 TPR.G18002

Solute transport > carrier-mediated transport > ZIP family > metal cation transporter (ZIP13) (1):
TPR.G24292

Solute transport > carrier-mediated transport > ZIP family > metal cation transporter (IAR) (1):
TPR.G11925

Solute transport > carrier-mediated transport > ZIP family > metal cation transporter (ZTP) (3):
TPR.G6819 TPR.G35036 TPR.G39903
